UDP-N-acetyl-alpha-D-glucosamine biosynthesis in Antrihabitans stalactiti

Class: Nucleotide-sugar biosynthesis. Proteins placed by automatic annotation (unreviewed entries).

Sub-pathway: UDP-N-acetyl-alpha-D-glucosamine from N-acetyl-alpha-D-glucosamine 1-phosphate
Step 1 of 1: UDP-N-acetylglucosamine diphosphorylase (EC 2.7.7.23); glucosamine-1-phosphate N-acetyltransferase (EC 2.3.1.157). Genes: glmU (FGL95_16545, A0A848KEC2)
  N-acetyl-alpha-D-glucosamine 1-phosphate + UTP + H(+) = UDP-N-acetyl-alpha-D-glucosamine + diphosphate [RHEA:13509]
  alpha-D-glucosamine 1-phosphate + acetyl-CoA = N-acetyl-alpha-D-glucosamine 1-phosphate + CoA + H(+) [RHEA:13725]
